# RNA processing > RNA modification > mRNA methylation > adenosine N6-methylation > adenosine N6-methyltransferase complex

Organism: Medicago truncatula
Source: MapMan bin assignment (PLAZA 5.0)

RNA processing > RNA modification > mRNA methylation > adenosine N6-methylation > adenosine N6-methyltransferase complex > component MTA (2):
- Medtr2g099870
- Medtr8g104280

RNA processing > RNA modification > mRNA methylation > adenosine N6-methylation > adenosine N6-methyltransferase complex > component MTB (1):
Medtr1g100210

RNA processing > RNA modification > mRNA methylation > adenosine N6-methylation > adenosine N6-methyltransferase complex > regulatory component FIP37 (2):
Medtr3g077320 Medtr0325s0020

RNA processing > RNA modification > mRNA methylation > adenosine N6-methylation > adenosine N6-methyltransferase complex > regulatory component VIR (1):
Medtr1g056800

Identifier: 16.5.8.1.1
Parent bin: RNA processing > RNA modification > mRNA methylation > adenosine N6-methylation
Child terms with annotated genes: RNA processing > RNA modification > mRNA methylation > adenosine N6-methylation > adenosine N6-methyltransferase complex > component MTA (2); RNA processing > RNA modification > mRNA methylation > adenosine N6-methylation > adenosine N6-methyltransferase complex > component MTB (1); RNA processing > RNA modification > mRNA methylation > adenosine N6-methylation > adenosine N6-methyltransferase complex > regulatory component FIP37 (2); RNA processing > RNA modification > mRNA methylation > adenosine N6-methylation > adenosine N6-methyltransferase complex > regulatory component VIR (1)
